Lelliottia_amnigena_S4_bc4__testmultiplegenomes_RAST_fbamodel_SEED_model (TheMEMOLab/SalmonMicrobialGenomeAtlas_SMGA): Reactions with no subsystem (part 3 of 4)
Organism: Lelliottia amnigena
377 reactions and 297 genes.

- ATP + octadecenoate + 2-Acyl-sn-glycero-3-phosphoglycerol octadec-11-enoyl => PPi + AMP + H+ + Phosphatidylglycerol dioctadec-11-enoyl in the cytosol_0. 2-acyl-glycerophospho-glycerol acyltransferase (n-C18:1) (EC 2.3.1.40), encoded by Lelliottia_amnigena_S4_bc4__testmultiplegenomes.RAST.CDS.1438 or Lelliottia_amnigena_S4_bc4__testmultiplegenomes.RAST.CDS.1438.
- ATP + octadecenoate + 2-Acyl-sn-glycero-3-phosphoethanolamine octadec-11-enoyl => PPi + AMP + H+ + phosphatidylethanolamine dioctadec-11-enoyl in the cytosol_0. 2-acyl-glycerophospho-ethanolamine acyltransferase (n-C18:1) (EC 2.3.1.40), encoded by Lelliottia_amnigena_S4_bc4__testmultiplegenomes.RAST.CDS.1438 or Lelliottia_amnigena_S4_bc4__testmultiplegenomes.RAST.CDS.1438.
- ATP + CoA + octadecenoate => PPi + AMP + Octadecenoyl-CoA in the cytosol_0. fatty-acid--CoA ligase (octadecenoate), encoded by Lelliottia_amnigena_S4_bc4__testmultiplegenomes.RAST.CDS.393 or Lelliottia_amnigena_S4_bc4__testmultiplegenomes.RAST.CDS.4302.
- => DNA replication in the cytosol_0. DNA replication, encoded by Lelliottia_amnigena_S4_bc4__testmultiplegenomes.RAST.CDS.3219 or ((Lelliottia_amnigena_S4_bc4__testmultiplegenomes.RAST.CDS.909 or Lelliottia_amnigena_S4_bc4__testmultiplegenomes.RAST.CDS.908) and Lelliottia_amnigena_S4_bc4__testmultiplegenomes.RAST.CDS.3194 and Lelliottia_amnigena_S4_bc4__testmultiplegenomes.RAST.CDS.2390 and Lelliottia_amnigena_S4_bc4__testmultiplegenomes.RAST.CDS.3389 and Lelliottia_amnigena_S4_bc4__testmultiplegenomes.RAST.CDS.2688 and Lelliottia_amnigena_S4_bc4__testmultiplegenomes.RAST.CDS.2393 and Lelliottia_amnigena_S4_bc4__testmultiplegenomes.RAST.CDS.2391 and Lelliottia_amnigena_S4_bc4__testmultiplegenomes.RAST.CDS.2255 and Lelliottia_amnigena_S4_bc4__testmultiplegenomes.RAST.CDS.4015 and Lelliottia_amnigena_S4_bc4__testmultiplegenomes.RAST.CDS.3586 and Lelliottia_amnigena_S4_bc4__testmultiplegenomes.RAST.CDS.214) or (Lelliottia_amnigena_S4_bc4__testmultiplegenomes.RAST.CDS.435 or Lelliottia_amnigena_S4_bc4__testmultiplegenomes.RAST.CDS.647) or Lelliottia_amnigena_S4_bc4__testmultiplegenomes.RAST.CDS.3067 or Lelliottia_amnigena_S4_bc4__testmultiplegenomes.RAST.CDS.2989 or Lelliottia_amnigena_S4_bc4__testmultiplegenomes.RAST.CDS.1827 or Lelliottia_amnigena_S4_bc4__testmultiplegenomes.RAST.CDS.1674.
- H2O + ATP + GTP + Sulfate => Phosphate + PPi + GDP + H+ + APS in the cytosol_0. Sulfate adenyltransferase, encoded by Lelliottia_amnigena_S4_bc4__testmultiplegenomes.RAST.CDS.1376 and Lelliottia_amnigena_S4_bc4__testmultiplegenomes.RAST.CDS.1377.
- NADP + L-Allothreonine <=> NADPH + H+ + L-2-Amino-acetoacetate in the cytosol_0. L-allo-threonine dehydrogenase, encoded by Lelliottia_amnigena_S4_bc4__testmultiplegenomes.RAST.CDS.4482.
- Succinylbenzoyl-CoA => CoA + 1-4-Dihydroxy-2-naphthoate in the cytosol_0. O-Succinylbenzoyl-CoA 1,4-dihydroxy-2-naphthoate-lyase (EC 4.1.3.36), encoded by Lelliottia_amnigena_S4_bc4__testmultiplegenomes.RAST.CDS.922.
- 12-methyl-3-hydroxy-tetra-decanoyl-ACP <=> H2O + 12-methyl-trans-tetra-dec-2-enoyl-ACP in the cytosol_0. 12-methyl-3-hydroxy-tetra-decanoyl-ACP hydro-lyase (EC 4.2.1.0), encoded by Lelliottia_amnigena_S4_bc4__testmultiplegenomes.RAST.CDS.3869.
- NADH + H+ + 12-methyl-trans-tetra-dec-2-enoyl-ACP => NAD + 12-methyl-tetra-decanoyl-ACP in the cytosol_0. 12-methyl-trans-tetra-dec-2-enoyl-ACP:NAD+ oxidoreductase (A-specific) (EC 1.3.1.0), encoded by Lelliottia_amnigena_S4_bc4__testmultiplegenomes.RAST.CDS.194.
- H2O + LACT <=> D-Glucose + Galactose in the cytosol_0. Lactose galactohydrolase (EC 3.2.1.108, 3.2.1.23), encoded by Lelliottia_amnigena_S4_bc4__testmultiplegenomes.RAST.CDS.3367.
- H2O + Maltopentaose <=> D-Glucose + Maltotetraose in the cytosol_0. Maltodextrin glucosidase (maltopentaose), encoded by Lelliottia_amnigena_S4_bc4__testmultiplegenomes.RAST.CDS.3297.
- H2O + Maltohexaose <=> D-Glucose + Maltopentaose in the cytosol_0. Maltodextrin glucosidase (maltohexaose), encoded by Lelliottia_amnigena_S4_bc4__testmultiplegenomes.RAST.CDS.3297.
- D-Glucose <=> D-Fructose in the cytosol_0. D glucose aldose ketose isomerase (EC 5.3.1.5), encoded by Lelliottia_amnigena_S4_bc4__testmultiplegenomes.RAST.CDS.2566.
- ATP + D-Fructose => ADP + H+ + D-fructose-6-phosphate in the cytosol_0. ATP:D-fructose 6-phosphotransferase (EC 2.7.1.1, 2.7.1.4), encoded by Lelliottia_amnigena_S4_bc4__testmultiplegenomes.RAST.CDS.19 or Lelliottia_amnigena_S4_bc4__testmultiplegenomes.RAST.CDS.4586 or Lelliottia_amnigena_S4_bc4__testmultiplegenomes.RAST.CDS.20.
- D-glucose-6-phosphate <=> D-fructose-6-phosphate in the cytosol_0. D glucose 6 phosphate aldose ketose isomerase (EC 5.3.1.9), encoded by Lelliottia_amnigena_S4_bc4__testmultiplegenomes.RAST.CDS.2655.
- NAD + D-mannitol-1-phosphate <=> NADH + H+ + D-fructose-6-phosphate in the cytosol_0. D-Mannitol-1-phosphate:NAD+ 5-oxidoreductase (EC 1.1.1.17), encoded by Lelliottia_amnigena_S4_bc4__testmultiplegenomes.RAST.CDS.2544.
- D-mannose-6-phosphate <=> D-fructose-6-phosphate in the cytosol_0. D mannose 6 phosphate aldose ketose isomerase (EC 5.3.1.8), encoded by Lelliottia_amnigena_S4_bc4__testmultiplegenomes.RAST.CDS.4285.
- Maltose + Maltohexaose <=> D-Glucose + Maltoheptaose in the cytosol_0. Amylomaltase (maltohexaose) (EC 2.4.1.25), encoded by Lelliottia_amnigena_S4_bc4__testmultiplegenomes.RAST.CDS.2026.
- Phosphate + Maltoheptaose <=> Glucose-1-phosphate + Maltohexaose in the cytosol_0. Maltodextrin phosphorylase (maltoheptaose), encoded by Lelliottia_amnigena_S4_bc4__testmultiplegenomes.RAST.CDS.2027.
- Phosphate + Maltopentaose <=> Glucose-1-phosphate + Maltotetraose in the cytosol_0. Maltodextrin phosphorylase (maltopentaose), encoded by Lelliottia_amnigena_S4_bc4__testmultiplegenomes.RAST.CDS.2034 or Lelliottia_amnigena_S4_bc4__testmultiplegenomes.RAST.CDS.2027.
- Phosphate + Maltohexaose <=> Glucose-1-phosphate + Maltopentaose in the cytosol_0. Maltodextrin phosphorylase (maltohexaose), encoded by Lelliottia_amnigena_S4_bc4__testmultiplegenomes.RAST.CDS.2034 or Lelliottia_amnigena_S4_bc4__testmultiplegenomes.RAST.CDS.2027.
- H2O + Bis(5'-adenosyl) pentaphosphate <=> ATP + ADP in the cytosol_0. P1 P5 bis5 adenosylpentaphosphate nucleotidohydrolase ATP forming (EC 3.6.1.61), encoded by Lelliottia_amnigena_S4_bc4__testmultiplegenomes.RAST.CDS.3058.
- 8-methyl-3-hydroxy-decanoyl-ACP <=> H2O + 8-methyl-trans-dec-2-enoyl-ACP in the cytosol_0. 8-methyl-3-hydroxy-decanoyl-ACP hydro-lyase (EC 4.2.1.0), encoded by Lelliottia_amnigena_S4_bc4__testmultiplegenomes.RAST.CDS.3869.
- NADH + H+ + 8-methyl-trans-dec-2-enoyl-ACP => NAD + 8-methyl-decanoyl-ACP in the cytosol_0. 8-methyl-trans-dec-2-enoyl-ACP:NAD+ oxidoreductase (A-specific) (EC 1.3.1.0), encoded by Lelliottia_amnigena_S4_bc4__testmultiplegenomes.RAST.CDS.194.
- S-Adenosyl-L-methionine + Tetrahydropteroyltri-L-glutamate => S-Adenosyl-homocysteine + H+ + 5-Methyltetrahydropteroyltri-L-glutamate in the cytosol_0. Methyltransferase (EC 2.1.1.-), encoded by Lelliottia_amnigena_S4_bc4__testmultiplegenomes.RAST.CDS.118 or Lelliottia_amnigena_S4_bc4__testmultiplegenomes.RAST.CDS.2179.
- S-Adenosyl-L-methionine + trans-Aconitate <=> S-Adenosyl-homocysteine + (E)-3-(Methoxycarbonyl)pent-2-enedioate in the cytosol_0. S adenosyl L methionine E prop 1 ene 1 2 3 tricarboxylate 2 O methyltransferase (EC 2.1.1.144), encoded by Lelliottia_amnigena_S4_bc4__testmultiplegenomes.RAST.CDS.4584 or Lelliottia_amnigena_S4_bc4__testmultiplegenomes.RAST.CDS.4585.
- ATP + 1,2-Diacyl-sn-glycerol ditetradec-7-enoyl => ADP + 1,2-ditetradec-7-enoyl-sn-glycerol 3-phosphate in the cytosol_0. diacylglycerol kinase (n-C14:1) (EC 2.7.1.107), encoded by Lelliottia_amnigena_S4_bc4__testmultiplegenomes.RAST.CDS.2671.
- CTP + 1,2-ditetradec-7-enoyl-sn-glycerol 3-phosphate => PPi + H+ + CDP-1,2-ditetradec-7-enoylglycerol in the cytosol_0. CDP-diacylglycerol synthetase (n-C14:1) (EC 2.7.7.41), encoded by Lelliottia_amnigena_S4_bc4__testmultiplegenomes.RAST.CDS.3184.
- H2O + CDP-1,2-ditetradec-7-enoylglycerol => CMP + H+ + 1,2-ditetradec-7-enoyl-sn-glycerol 3-phosphate in the cytosol_0. CDP-Diacylglycerol pyrophostatase (n-C14:1) (EC 3.6.1.26), encoded by Lelliottia_amnigena_S4_bc4__testmultiplegenomes.RAST.CDS.2271.
- ATP + 1,2-Dianteisoheptadecanoyl-sn-glycerol <=> ADP + 1,2-dianteisoheptadecanoyl-sn-glycerol 3-phosphate in the cytosol_0. anteisoheptadecanoyl-Diacylglycerol kinase (EC 2.7.1.107), encoded by Lelliottia_amnigena_S4_bc4__testmultiplegenomes.RAST.CDS.2671.
- CTP + 1,2-dianteisoheptadecanoyl-sn-glycerol 3-phosphate => PPi + H+ + CDP-1,2-dianteisoheptadecanoylglycerol in the cytosol_0. anteisoheptadecanoyl-phosphatidate cytidylyltransferase (EC 2.7.7.41), encoded by Lelliottia_amnigena_S4_bc4__testmultiplegenomes.RAST.CDS.3184.
- 5-methyl-3-hydroxy-hexanoyl-ACP <=> H2O + 5-methyl-trans-hex-2-enoyl-ACP in the cytosol_0. 5-methyl-3-hydroxy-hexanoyl-ACP hydro-lyase (EC 4.2.1.0), encoded by Lelliottia_amnigena_S4_bc4__testmultiplegenomes.RAST.CDS.3190 or Lelliottia_amnigena_S4_bc4__testmultiplegenomes.RAST.CDS.3869.
- NADH + H+ + 5-methyl-trans-hex-2-enoyl-ACP => NAD + 5-methyl-hexanoyl-ACP in the cytosol_0. 5-methyl-trans-hex-2-enoyl-ACP:NAD+ oxidoreductase (A-specific) (EC 1.3.1.0), encoded by Lelliottia_amnigena_S4_bc4__testmultiplegenomes.RAST.CDS.194.
- O2 + FMNH2 + Sulfoacetate => H2O + Glyoxalate + FMN + H+ + Sulfite in the cytosol_0. FMNH2-dependent monooxygenase (sulfoacetate), encoded by Lelliottia_amnigena_S4_bc4__testmultiplegenomes.RAST.CDS.3856.
- NH3 + Glyoxalate => H2O + Iminoglycine in the cytosol_0. RXN-13329, encoded by unknown gene.
- 7-methyl-3-hydroxy-octanoyl-ACP <=> H2O + 7-methyl-trans-oct-2-enoyl-ACP in the cytosol_0. 7-methyl-3-hydroxy-octanoyl-ACP hydro-lyase (EC 4.2.1.0), encoded by Lelliottia_amnigena_S4_bc4__testmultiplegenomes.RAST.CDS.3190 or Lelliottia_amnigena_S4_bc4__testmultiplegenomes.RAST.CDS.3869.
- NADH + H+ + 7-methyl-trans-oct-2-enoyl-ACP => NAD + 7-methyl-octanoyl-ACP in the cytosol_0. 7-methyl-trans-oct-2-enoyl-ACP:NAD+ oxidoreductase (A-specific) (EC 1.3.1.0), encoded by Lelliottia_amnigena_S4_bc4__testmultiplegenomes.RAST.CDS.194.
- Acetyl-CoA + Spermidine => CoA + H+ + N8-Acetylspermidine in the cytosol_0. Spermidine acetyltransferase (N8) (EC 2.3.1.57), encoded by Lelliottia_amnigena_S4_bc4__testmultiplegenomes.RAST.CDS.4471.
- 2 GSH + H+ + Arsenate <=> H2O + Oxidized glutathione + Arsenite in the cytosol_0. arsenate reductase, encoded by Lelliottia_amnigena_S4_bc4__testmultiplegenomes.RAST.CDS.3977.
- H2O + ATP + Selenomethionine => Phosphate + PPi + H+ + Se-Adenosylselenomethionine in the cytosol_0. ATP L selenomethione S adenosyltransferase (EC 2.5.1.6), encoded by Lelliottia_amnigena_S4_bc4__testmultiplegenomes.RAST.CDS.1514 or Lelliottia_amnigena_S4_bc4__testmultiplegenomes.RAST.CDS.1513.
- O2 + L-Malate => H2O2 + Oxaloacetate in the cytosol_0. (S)-Malate:oxygen oxidoreductase (EC 1.1.3.3), encoded by Lelliottia_amnigena_S4_bc4__testmultiplegenomes.RAST.CDS.894.
- NAD + TTP => NADP + H+ + dTDP in the cytosol_0. NAD kinase (dTTP) (EC 2.7.1.23), encoded by Lelliottia_amnigena_S4_bc4__testmultiplegenomes.RAST.CDS.1190.
- 24 UDP-N-acetylglucosamine + Palmitoyllipoteichoic acid (n=24), linked, unsubstituted <=> 24 UDP + Palmitoyllipoteichoic acid (n=24), linked, N-acetyl-D-glucosamine in the cytosol_0. palmitoyl-lipoteichoic acid synthesis (n=24), linked, N-acetylglucosamine substituted (EC 2.7.8.-), encoded by Lelliottia_amnigena_S4_bc4__testmultiplegenomes.RAST.CDS.2214 or Lelliottia_amnigena_S4_bc4__testmultiplegenomes.RAST.CDS.2215.
- H2O + gly-pro-L => Glycine + L-Proline in the cytosol_0. methionyl aminopeptidase, encoded by (Lelliottia_amnigena_S4_bc4__testmultiplegenomes.RAST.CDS.3901 or Lelliottia_amnigena_S4_bc4__testmultiplegenomes.RAST.CDS.3177) or Lelliottia_amnigena_S4_bc4__testmultiplegenomes.RAST.CDS.3739 or Lelliottia_amnigena_S4_bc4__testmultiplegenomes.RAST.CDS.3853 or (Lelliottia_amnigena_S4_bc4__testmultiplegenomes.RAST.CDS.1073 or Lelliottia_amnigena_S4_bc4__testmultiplegenomes.RAST.CDS.1826) or Lelliottia_amnigena_S4_bc4__testmultiplegenomes.RAST.CDS.3739 or Lelliottia_amnigena_S4_bc4__testmultiplegenomes.RAST.CDS.1110.
- L-Proline + Ubiquinone-8 => H+ + 1-Pyrroline-5-carboxylate + Ubiquinol-8 in the cytosol_0. proline oxidase (EC 1.5.1.2), encoded by Lelliottia_amnigena_S4_bc4__testmultiplegenomes.RAST.CDS.3937.
- ATP + CoA + fa4 => PPi + AMP + fa4coa in the cytosol_0. FACOAL150(anteiso) (EC 6.2.1.3), encoded by Lelliottia_amnigena_S4_bc4__testmultiplegenomes.RAST.CDS.393 or Lelliottia_amnigena_S4_bc4__testmultiplegenomes.RAST.CDS.4302.
- Undecaprenyl diphospho N-acetyl-glucosamine + UDP-N-acetyl-D-mannosaminouronate <=> UDP + Undecaprenyl-diphospho-N-acetylglucosamine-N-acetylmannosaminuronate in the cytosol_0. UDP-N-acetyl-D-mannosaminuronic acid transferase, encoded by Lelliottia_amnigena_S4_bc4__testmultiplegenomes.RAST.CDS.2205.
- (R)-3-Hydroxyacyl-[acyl-carrier protein] <=> H2O + But-2-enoyl-[acyl-carrier protein] in the cytosol_0. 3-hydroxyacyl-[acyl-carrier-protein] dehydratase (n-C4:0) (EC 4.2.1.58), encoded by Lelliottia_amnigena_S4_bc4__testmultiplegenomes.RAST.CDS.3869.
- ATP + 1,2-Diisopentadecanoyl-sn-glycerol <=> ADP + 1,2-diisopentadecanoyl-sn-glycerol 3-phosphate in the cytosol_0. isopentadecanoyl-Diacylglycerol kinase (EC 2.7.1.107), encoded by Lelliottia_amnigena_S4_bc4__testmultiplegenomes.RAST.CDS.2671.
- CTP + 1,2-diisopentadecanoyl-sn-glycerol 3-phosphate => PPi + H+ + CDP-1,2-diisopentadecanoylglycerol in the cytosol_0. isopentadecanoyl-phosphatidate cytidylyltransferase (EC 2.7.7.41), encoded by Lelliottia_amnigena_S4_bc4__testmultiplegenomes.RAST.CDS.3184.
- 24 UDP-N-acetylglucosamine + Anteisopentadecanoyllipoteichoic acid (n=24), linked, unsubstituted <=> 24 UDP + Anteisopentadecanoyllipoteichoic acid (n=24), linked, N-acetyl-D-glucosamine in the cytosol_0. anteisopentadecanoyl-lipoteichoic acid synthesis (n=24), linked, N-acetylglucosamine substituted (EC 2.7.8.-), encoded by Lelliottia_amnigena_S4_bc4__testmultiplegenomes.RAST.CDS.2215 or Lelliottia_amnigena_S4_bc4__testmultiplegenomes.RAST.CDS.2214.
- ATP + 1,2-Diacyl-sn-glycerol dihexadecanoyl => ADP + 1,2-dihexadecanoyl-sn-glycerol 3-phosphate in the cytosol_0. diacylglycerol kinase (n-C16:0) (EC 2.7.1.107), encoded by Lelliottia_amnigena_S4_bc4__testmultiplegenomes.RAST.CDS.2671.
- CTP + 1,2-dihexadecanoyl-sn-glycerol 3-phosphate => PPi + H+ + CDP-1,2-dihexadecanoylglycerol in the cytosol_0. CDP-diacylglycerol synthetase (n-C16:0) (EC 2.7.7.41), encoded by Lelliottia_amnigena_S4_bc4__testmultiplegenomes.RAST.CDS.3184.
- H2O + CDP-1,2-dihexadecanoylglycerol => CMP + H+ + 1,2-dihexadecanoyl-sn-glycerol 3-phosphate in the cytosol_0. CDP-Diacylglycerol pyrophostatase (n-C16:0) (EC 3.6.1.26), encoded by Lelliottia_amnigena_S4_bc4__testmultiplegenomes.RAST.CDS.2271.
- NADH + H+ + 14-methyl-trans-pentadec-2-enoyl-ACP => NAD + 14-methyl-pentadecanoyl-ACP in the cytosol_0. 14-methyl-trans-pentadec-2-enoyl-ACP:NAD+ oxidoreductase (A-specific) (EC 1.3.1.0), encoded by Lelliottia_amnigena_S4_bc4__testmultiplegenomes.RAST.CDS.194.
- ATP + NH3 + Undecaprenyl-diphospho-N-acetylmuramoyl-(N-acetylglucosamine)-L-alanyl-D-glutamyl-L-lysyl-D-alanyl-D-alanine => ADP + Phosphate + H+ + Undecaprenyl-diphospho-N-acetylmuramoyl-(N-acetylglucosamine)-L-alanyl-D-glutaminyl-L-lysyl-D-alanyl-D-alanine in the cytosol_0. Undecaprenyl-diphospho-N-acetylmuramoyl-(N-acetylglucosamine)- (EC 6.3.1.2), encoded by Lelliottia_amnigena_S4_bc4__testmultiplegenomes.RAST.CDS.2331.
- NADH + H+ + 10-methyl-trans-undec-2-enoyl-ACP => NAD + 10-methyl-undecanoyl-ACP in the cytosol_0. 10-methyl-trans-undec-2-enoyl-ACP:NAD+ oxidoreductase (A-specific) (EC 1.3.1.0), encoded by Lelliottia_amnigena_S4_bc4__testmultiplegenomes.RAST.CDS.194.
- NADH + H+ + 6-methyl-trans-hept-2-enoyl-ACP => NAD + 6-methyl-heptanoyl-ACP in the cytosol_0. 6-methyl-trans-hept-2-enoyl-ACP:NAD+ oxidoreductase (A-specific) (EC 1.3.1.0), encoded by Lelliottia_amnigena_S4_bc4__testmultiplegenomes.RAST.CDS.194.
- 11-methyl-3-hydroxy-dodecanoyl-ACP <=> H2O + 11-methyl-trans-dodec-2-enoyl-ACP in the cytosol_0. 11-methyl-3-hydroxy-dodecanoyl-ACP hydro-lyase (EC 4.2.1.0), encoded by Lelliottia_amnigena_S4_bc4__testmultiplegenomes.RAST.CDS.3869 or Lelliottia_amnigena_S4_bc4__testmultiplegenomes.RAST.CDS.3190.
- NADH + H+ + 11-methyl-trans-dodec-2-enoyl-ACP => NAD + 11-methyl-dodecanoyl-ACP in the cytosol_0. 11-methyl-trans-dodec-2-enoyl-ACP:NAD+ oxidoreductase (A-specific) (EC 1.3.1.0), encoded by Lelliottia_amnigena_S4_bc4__testmultiplegenomes.RAST.CDS.194.
- 6-methyl-3-hydroxy-octanoyl-ACP <=> H2O + 6-methyl-trans-oct-2-enoyl-ACP in the cytosol_0. 6-methyl-3-hydroxy-octanoyl-ACP hydro-lyase (EC 4.2.1.0), encoded by Lelliottia_amnigena_S4_bc4__testmultiplegenomes.RAST.CDS.3869.
- NADH + H+ + 6-methyl-trans-oct-2-enoyl-ACP => NAD + 6-methyl-octanoyl-ACP in the cytosol_0. 6-methyl-trans-oct-2-enoyl-ACP:NAD+ oxidoreductase (A-specific) (EC 1.3.1.0), encoded by Lelliottia_amnigena_S4_bc4__testmultiplegenomes.RAST.CDS.194.
- => RNA transcription in the cytosol_0. RNA transcription, encoded by Lelliottia_amnigena_S4_bc4__testmultiplegenomes.RAST.CDS.1145 and Lelliottia_amnigena_S4_bc4__testmultiplegenomes.RAST.CDS.1914 and (Lelliottia_amnigena_S4_bc4__testmultiplegenomes.RAST.CDS.2615 or Lelliottia_amnigena_S4_bc4__testmultiplegenomes.RAST.CDS.2617 or Lelliottia_amnigena_S4_bc4__testmultiplegenomes.RAST.CDS.2616) and (Lelliottia_amnigena_S4_bc4__testmultiplegenomes.RAST.CDS.2615 or Lelliottia_amnigena_S4_bc4__testmultiplegenomes.RAST.CDS.2616 or Lelliottia_amnigena_S4_bc4__testmultiplegenomes.RAST.CDS.2617) and Lelliottia_amnigena_S4_bc4__testmultiplegenomes.RAST.CDS.1781 and Lelliottia_amnigena_S4_bc4__testmultiplegenomes.RAST.CDS.2388 and Lelliottia_amnigena_S4_bc4__testmultiplegenomes.RAST.CDS.1675 and Lelliottia_amnigena_S4_bc4__testmultiplegenomes.RAST.CDS.986.
- (R)-3-hydroxy-cis-dodec-5-enoyl-[acyl-carrier protein] <=> H2O + trans-3-cis-5-dodecenoyl-[acyl-carrier protein] in the cytosol_0. 3-hydroxyacyl-[acyl-carrier-protein] dehydratase (n-C12:1) (EC 4.2.1.61), encoded by Lelliottia_amnigena_S4_bc4__testmultiplegenomes.RAST.CDS.3869 or Lelliottia_amnigena_S4_bc4__testmultiplegenomes.RAST.CDS.3190.
- H2O + two linked disacharide pentapeptide and tetrapeptide murein units (uncrosslinked, middle of chain) <=> D-Alanine + two linked disacharide tetrapeptide murein units (uncrosslinked, middle of chain) in the cytosol_0. murein D,D-carboxypeptidase (murein5p4p) (periplasm) (EC 3.4.16.4), encoded by Lelliottia_amnigena_S4_bc4__testmultiplegenomes.RAST.CDS.705 or Lelliottia_amnigena_S4_bc4__testmultiplegenomes.RAST.CDS.3749 or Lelliottia_amnigena_S4_bc4__testmultiplegenomes.RAST.CDS.704 or Lelliottia_amnigena_S4_bc4__testmultiplegenomes.RAST.CDS.3577 or Lelliottia_amnigena_S4_bc4__testmultiplegenomes.RAST.CDS.1791.
- H2O + UDP-N-acetylmuramoyl-L-alanyl-D-gamma-glutamyl-meso-2,6-diaminopimelate-D-alanine <=> D-Alanine + UDP-N-acetylmuramoyl-L-alanyl-D-gamma-glutamyl-meso-2-6-diaminopimelate in the cytosol_0. UDP-N-acetylmuramoyl-L-alanyl-D-gamma-glutamyl-meso-2,6-diaminopimelate-D-alanine L,D-carboxypeptidase, encoded by Lelliottia_amnigena_S4_bc4__testmultiplegenomes.RAST.CDS.375.
- H2O + two disacharide linked murein units, pentapeptide crosslinked tetrapeptide (A2pm->D-ala) (middle of chain) <=> D-Alanine + two disacharide linked murein units, tetrapeptide corsslinked tetrapeptide (A2pm->D-ala) (middle of chain) in the cytosol_0. murein D,D-carboxypeptidase (murein5px4p) (periplasm) (EC 3.4.16.4), encoded by Lelliottia_amnigena_S4_bc4__testmultiplegenomes.RAST.CDS.1791 or Lelliottia_amnigena_S4_bc4__testmultiplegenomes.RAST.CDS.3577 or Lelliottia_amnigena_S4_bc4__testmultiplegenomes.RAST.CDS.704 or Lelliottia_amnigena_S4_bc4__testmultiplegenomes.RAST.CDS.3749 or Lelliottia_amnigena_S4_bc4__testmultiplegenomes.RAST.CDS.705.
- (R)-3-hydroxy-cis-vacc-11-enoyl-[acyl-carrier protein] <=> H2O + trans-3-cis-11-vacceoyl-[acyl-carrier protein] in the cytosol_0. 3-hydroxyacyl-[acyl-carrier-protein] dehydratase (n-C18:1) (EC 4.2.1.61), encoded by Lelliottia_amnigena_S4_bc4__testmultiplegenomes.RAST.CDS.3869.
- H2O + GDP-mannose <=> GDP + D-Mannose in the cytosol_0. GDP-mannose mannosyl hydrolase, encoded by Lelliottia_amnigena_S4_bc4__testmultiplegenomes.RAST.CDS.744.
- 14-methyl-3-hydroxy-hexa-decanoyl-ACP <=> H2O + 14-methyl-trans-hexa-dec-2-enoyl-ACP in the cytosol_0. 14-methyl-3-hydroxy-hexa-decanoyl-ACP hydro-lyase (EC 4.2.1.0), encoded by Lelliottia_amnigena_S4_bc4__testmultiplegenomes.RAST.CDS.3190 or Lelliottia_amnigena_S4_bc4__testmultiplegenomes.RAST.CDS.3869.
- NADH + H+ + 14-methyl-trans-hexa-dec-2-enoyl-ACP => NAD + 14-methyl-hexa-decanoyl-ACP in the cytosol_0. 14-methyl-trans-hexa-dec-2-enoyl-ACP:NAD+ oxidoreductase (A-specific) (EC 1.3.1.0), encoded by Lelliottia_amnigena_S4_bc4__testmultiplegenomes.RAST.CDS.194.
- Acetyl-CoA + Maltose => CoA + Acetyl-maltose in the cytosol_0. Acetyl-CoA:maltose O-acetyltransferase (EC 2.3.1.79), encoded by Lelliottia_amnigena_S4_bc4__testmultiplegenomes.RAST.CDS.3378.
- H2O + Ala-Leu => L-Alanine + L-Leucine in the cytosol_0. aminopeptidase (EC 3.4.13.18), encoded by (Lelliottia_amnigena_S4_bc4__testmultiplegenomes.RAST.CDS.3901 or Lelliottia_amnigena_S4_bc4__testmultiplegenomes.RAST.CDS.3177) or Lelliottia_amnigena_S4_bc4__testmultiplegenomes.RAST.CDS.3739 or Lelliottia_amnigena_S4_bc4__testmultiplegenomes.RAST.CDS.3853 or (Lelliottia_amnigena_S4_bc4__testmultiplegenomes.RAST.CDS.1826 or Lelliottia_amnigena_S4_bc4__testmultiplegenomes.RAST.CDS.1073) or Lelliottia_amnigena_S4_bc4__testmultiplegenomes.RAST.CDS.3739 or Lelliottia_amnigena_S4_bc4__testmultiplegenomes.RAST.CDS.1110.
- 15-methyl-3-hydroxy-hexa-decanoyl-ACP <=> H2O + 15-methyl-trans-hexa-dec-2-enoyl-ACP in the cytosol_0. 15-methyl-3-hydroxy-hexa-decanoyl-ACP hydro-lyase (EC 4.2.1.0), encoded by Lelliottia_amnigena_S4_bc4__testmultiplegenomes.RAST.CDS.3869 or Lelliottia_amnigena_S4_bc4__testmultiplegenomes.RAST.CDS.3190.
- NADH + H+ + 15-methyl-trans-hexa-dec-2-enoyl-ACP => NAD + 15-methyl-hexa-decanoyl-ACP in the cytosol_0. 15-methyl-trans-hexa-dec-2-enoyl-ACP:NAD+ oxidoreductase (A-specific) (EC 1.3.1.0), encoded by Lelliottia_amnigena_S4_bc4__testmultiplegenomes.RAST.CDS.194.
- 2 GTP => 2 PPi + 2 H+ + cdiGMP in the cytosol_0. GTP GTP guanylyltransferase (EC 2.7.7.65), encoded by Lelliottia_amnigena_S4_bc4__testmultiplegenomes.RAST.CDS.4073.
- H2O + cdiGMP <=> H+ + 5'-Phosphoguanylyl(3'->5')guanosine in the cytosol_0. cyclic bis(3->5')diguanylate 3-guanylylhydrolase (EC 3.1.4.52), encoded by Lelliottia_amnigena_S4_bc4__testmultiplegenomes.RAST.CDS.2123 or Lelliottia_amnigena_S4_bc4__testmultiplegenomes.RAST.CDS.403 or Lelliottia_amnigena_S4_bc4__testmultiplegenomes.RAST.CDS.2133 or Lelliottia_amnigena_S4_bc4__testmultiplegenomes.RAST.CDS.1017 or Lelliottia_amnigena_S4_bc4__testmultiplegenomes.RAST.CDS.197 or Lelliottia_amnigena_S4_bc4__testmultiplegenomes.RAST.CDS.2691.
- ATP + CoA + fa12 => PPi + AMP + fa12coa in the cytosol_0. FACOAL170(anteiso) (EC 6.2.1.3), encoded by Lelliottia_amnigena_S4_bc4__testmultiplegenomes.RAST.CDS.4302 or Lelliottia_amnigena_S4_bc4__testmultiplegenomes.RAST.CDS.393.
- => Protein biosynthesis in the cytosol_0. Protein biosynthesis, encoded by (Lelliottia_amnigena_S4_bc4__testmultiplegenomes.RAST.CDS.3588 and Lelliottia_amnigena_S4_bc4__testmultiplegenomes.RAST.CDS.1920 and Lelliottia_amnigena_S4_bc4__testmultiplegenomes.RAST.CDS.2612 and Lelliottia_amnigena_S4_bc4__testmultiplegenomes.RAST.CDS.1925 and Lelliottia_amnigena_S4_bc4__testmultiplegenomes.RAST.CDS.3420 and Lelliottia_amnigena_S4_bc4__testmultiplegenomes.RAST.CDS.1843 and Lelliottia_amnigena_S4_bc4__testmultiplegenomes.RAST.CDS.1922 and Lelliottia_amnigena_S4_bc4__testmultiplegenomes.RAST.CDS.1673 and Lelliottia_amnigena_S4_bc4__testmultiplegenomes.RAST.CDS.1797 and Lelliottia_amnigena_S4_bc4__testmultiplegenomes.RAST.CDS.2613 and Lelliottia_amnigena_S4_bc4__testmultiplegenomes.RAST.CDS.464 and Lelliottia_amnigena_S4_bc4__testmultiplegenomes.RAST.CDS.3851 and (Lelliottia_amnigena_S4_bc4__testmultiplegenomes.RAST.CDS.2943 or Lelliottia_amnigena_S4_bc4__testmultiplegenomes.RAST.CDS.1990) and Lelliottia_amnigena_S4_bc4__testmultiplegenomes.RAST.CDS.1938 and Lelliottia_amnigena_S4_bc4__testmultiplegenomes.RAST.CDS.1923 and Lelliottia_amnigena_S4_bc4__testmultiplegenomes.RAST.CDS.1939 and Lelliottia_amnigena_S4_bc4__testmultiplegenomes.RAST.CDS.4263 and Lelliottia_amnigena_S4_bc4__testmultiplegenomes.RAST.CDS.4149 and (Lelliottia_amnigena_S4_bc4__testmultiplegenomes.RAST.CDS.1936 or Lelliottia_amnigena_S4_bc4__testmultiplegenomes.RAST.CDS.1937) and Lelliottia_amnigena_S4_bc4__testmultiplegenomes.RAST.CDS.2811 and Lelliottia_amnigena_S4_bc4__testmultiplegenomes.RAST.CDS.1796 and Lelliottia_amnigena_S4_bc4__testmultiplegenomes.RAST.CDS.1934 and Lelliottia_amnigena_S4_bc4__testmultiplegenomes.RAST.CDS.3178 and Lelliottia_amnigena_S4_bc4__testmultiplegenomes.RAST.CDS.4145 and Lelliottia_amnigena_S4_bc4__testmultiplegenomes.RAST.CDS.1921 and Lelliottia_amnigena_S4_bc4__testmultiplegenomes.RAST.CDS.1181 and (Lelliottia_amnigena_S4_bc4__testmultiplegenomes.RAST.CDS.1097 or Lelliottia_amnigena_S4_bc4__testmultiplegenomes.RAST.CDS.1096) and Lelliottia_amnigena_S4_bc4__testmultiplegenomes.RAST.CDS.1322 and Lelliottia_amnigena_S4_bc4__testmultiplegenomes.RAST.CDS.1928 and Lelliottia_amnigena_S4_bc4__testmultiplegenomes.RAST.CDS.1475 and Lelliottia_amnigena_S4_bc4__testmultiplegenomes.RAST.CDS.1949 and Lelliottia_amnigena_S4_bc4__testmultiplegenomes.RAST.CDS.1916 and Lelliottia_amnigena_S4_bc4__testmultiplegenomes.RAST.CDS.1828 and Lelliottia_amnigena_S4_bc4__testmultiplegenomes.RAST.CDS.1917 and Lelliottia_amnigena_S4_bc4__testmultiplegenomes.RAST.CDS.2572 and Lelliottia_amnigena_S4_bc4__testmultiplegenomes.RAST.CDS.2573 and Lelliottia_amnigena_S4_bc4__testmultiplegenomes.RAST.CDS.1931 and Lelliottia_amnigena_S4_bc4__testmultiplegenomes.RAST.CDS.1933 and Lelliottia_amnigena_S4_bc4__testmultiplegenomes.RAST.CDS.2808 and Lelliottia_amnigena_S4_bc4__testmultiplegenomes.RAST.CDS.1913 and Lelliottia_amnigena_S4_bc4__testmultiplegenomes.RAST.CDS.1844 and Lelliottia_amnigena_S4_bc4__testmultiplegenomes.RAST.CDS.3042 and Lelliottia_amnigena_S4_bc4__testmultiplegenomes.RAST.CDS.1932 and Lelliottia_amnigena_S4_bc4__testmultiplegenomes.RAST.CDS.1927 and Lelliottia_amnigena_S4_bc4__testmultiplegenomes.RAST.CDS.1926 and Lelliottia_amnigena_S4_bc4__testmultiplegenomes.RAST.CDS.1777 and Lelliottia_amnigena_S4_bc4__testmultiplegenomes.RAST.CDS.1935 and Lelliottia_amnigena_S4_bc4__testmultiplegenomes.RAST.CDS.1941 and Lelliottia_amnigena_S4_bc4__testmultiplegenomes.RAST.CDS.4150 and Lelliottia_amnigena_S4_bc4__testmultiplegenomes.RAST.CDS.4147 and Lelliottia_amnigena_S4_bc4__testmultiplegenomes.RAST.CDS.2389 and Lelliottia_amnigena_S4_bc4__testmultiplegenomes.RAST.CDS.4148 and Lelliottia_amnigena_S4_bc4__testmultiplegenomes.RAST.CDS.1940 and Lelliottia_amnigena_S4_bc4__testmultiplegenomes.RAST.CDS.2508 and Lelliottia_amnigena_S4_bc4__testmultiplegenomes.RAST.CDS.2509 and Lelliottia_amnigena_S4_bc4__testmultiplegenomes.RAST.CDS.1907 and Lelliottia_amnigena_S4_bc4__testmultiplegenomes.RAST.CDS.456 and Lelliottia_amnigena_S4_bc4__testmultiplegenomes.RAST.CDS.1020 and (Lelliottia_amnigena_S4_bc4__testmultiplegenomes.RAST.CDS.1918 or Lelliottia_amnigena_S4_bc4__testmultiplegenomes.RAST.CDS.3374) and (Lelliottia_amnigena_S4_bc4__testmultiplegenomes.RAST.CDS.3373 or Lelliottia_amnigena_S4_bc4__testmultiplegenomes.RAST.CDS.2254) and Lelliottia_amnigena_S4_bc4__testmultiplegenomes.RAST.CDS.1184 and Lelliottia_amnigena_S4_bc4__testmultiplegenomes.RAST.CDS.1948 and Lelliottia_amnigena_S4_bc4__testmultiplegenomes.RAST.CDS.4005 and Lelliottia_amnigena_S4_bc4__testmultiplegenomes.RAST.CDS.819 and Lelliottia_amnigena_S4_bc4__testmultiplegenomes.RAST.CDS.3813 and Lelliottia_amnigena_S4_bc4__testmultiplegenomes.RAST.CDS.3044 and Lelliottia_amnigena_S4_bc4__testmultiplegenomes.RAST.CDS.1924 and Lelliottia_amnigena_S4_bc4__testmultiplegenomes.RAST.CDS.1929 and Lelliottia_amnigena_S4_bc4__testmultiplegenomes.RAST.CDS.2810 and Lelliottia_amnigena_S4_bc4__testmultiplegenomes.RAST.CDS.1915 and Lelliottia_amnigena_S4_bc4__testmultiplegenomes.RAST.CDS.1930) or Lelliottia_amnigena_S4_bc4__testmultiplegenomes.RAST.CDS.3198 or Lelliottia_amnigena_S4_bc4__testmultiplegenomes.RAST.CDS.888 or Lelliottia_amnigena_S4_bc4__testmultiplegenomes.RAST.CDS.2611 or Lelliottia_amnigena_S4_bc4__testmultiplegenomes.RAST.CDS.2614.
- H2O + Tetradecenoyl-CoA => CoA + 2 H+ + tetradecenoate in the cytosol_0. fatty-acid-CoA thioesterase (tetradecenoate), encoded by Lelliottia_amnigena_S4_bc4__testmultiplegenomes.RAST.CDS.3351.
- (R)-3-hydroxy-cis-palm-9-eoyl-[acyl-carrier protein] <=> H2O + trans-3-cis-9-palmitoleoyl-[acyl-carrier protein] in the cytosol_0. 3-hydroxyacyl-[acyl-carrier-protein] dehydratase (n-C16:1) (EC 4.2.1.61), encoded by Lelliottia_amnigena_S4_bc4__testmultiplegenomes.RAST.CDS.3869.
- ATP + Phosphate <=> ADP + PPi in the cytosol_0. polyphosphate kinase (EC 2.7.4.1), encoded by Lelliottia_amnigena_S4_bc4__testmultiplegenomes.RAST.CDS.1081.
- NADP + GDP-L-rhamnose <=> NADPH + H+ + GDP-4-oxo-L-rhamnose in the cytosol_0. dTDP-6-deoxy-L-mannose:NADP+ 4-oxidoreductase (EC 1.1.1.133), encoded by Lelliottia_amnigena_S4_bc4__testmultiplegenomes.RAST.CDS.731.
- H2O + N-Acetyl-D-glucosamine(anhydrous)N-Acetylmuramyl-tripeptide <=> L-alanine-D-glutamate-meso-2,6-diaminoheptanedioate + N-Acetyl-D-glucosamine(anhydrous)N-Acetylmuramic acid in the cytosol_0. N-Acetyl-D-glucosamine(anhydrous)N-Acetylmuramyl-tripeptide amidase, encoded by (Lelliottia_amnigena_S4_bc4__testmultiplegenomes.RAST.CDS.3780 or Lelliottia_amnigena_S4_bc4__testmultiplegenomes.RAST.CDS.3119) or (Lelliottia_amnigena_S4_bc4__testmultiplegenomes.RAST.CDS.2787 or Lelliottia_amnigena_S4_bc4__testmultiplegenomes.RAST.CDS.1043 or Lelliottia_amnigena_S4_bc4__testmultiplegenomes.RAST.CDS.1419 or Lelliottia_amnigena_S4_bc4__testmultiplegenomes.RAST.CDS.3780).